L-arginine biosynthesis in Ferrovibrio terrae

Class: Amino-acid biosynthesis. Proteins placed by automatic annotation (unreviewed entries).

Sub-pathway: N(2)-acetyl-L-ornithine from L-glutamate
Step 1 of 4: amino-acid N-acetyltransferase (EC 2.3.1.1); glutamate N-acetyltransferase (EC 2.3.1.35). Genes: argJ (FNB15_01335, A0A516GWT0)
  L-glutamate + acetyl-CoA = N-acetyl-L-glutamate + CoA + H(+) [RHEA:24292]
  N(2)-acetyl-L-ornithine + L-glutamate = N-acetyl-L-glutamate + L-ornithine [RHEA:15349]
Step 2 of 4: acetylglutamate kinase (EC 2.7.2.8). Genes: argB (FNB15_09365, A0A516H1K9)
  N-acetyl-L-glutamate + ATP = N-acetyl-L-glutamyl 5-phosphate + ADP [RHEA:14629]
Step 3 of 4: N-acetyl-gamma-glutamyl-phosphate reductase (EC 1.2.1.38). Genes: argC (FNB15_17150, A0A516H520)
  N-acetyl-L-glutamate 5-semialdehyde + phosphate + NADP(+) = N-acetyl-L-glutamyl 5-phosphate + NADPH + H(+) [RHEA:21588]
Step 4 of 4: acetylornithine transaminase (EC 2.6.1.11). Genes: argD (FNB15_10585, A0A516H7H8)
  N(2)-acetyl-L-ornithine + 2-oxoglutarate = N-acetyl-L-glutamate 5-semialdehyde + L-glutamate [RHEA:18049]

Sub-pathway: carbamoyl phosphate from bicarbonate
Step 1 of 1: carbamoyl-phosphate synthase (glutamine-hydrolyzing) (EC 6.3.5.5). Genes: carA (FNB15_20335, A0A516H6S1)
  hydrogencarbonate + L-glutamine + 2 ATP + H2O = carbamoyl phosphate + L-glutamate + 2 ADP + phosphate + 2 H(+) [RHEA:18633]
  L-glutamine + H2O = L-glutamate + NH4(+) [RHEA:15889]
Step 1 of 1: carbamoyl-phosphate synthase (glutamine-hydrolyzing) (EC 6.3.5.5); carbamoyl-phosphate synthase (ammonia) (EC 6.3.4.16). Genes: carB (FNB15_20330, A0A516H6V3)
  hydrogencarbonate + L-glutamine + 2 ATP + H2O = carbamoyl phosphate + L-glutamate + 2 ADP + phosphate + 2 H(+) [RHEA:18633]
  hydrogencarbonate + NH4(+) + 2 ATP = carbamoyl phosphate + 2 ADP + phosphate + 2 H(+) [RHEA:18029]

Sub-pathway: L-arginine from L-ornithine and carbamoyl phosphate
Step 2 of 3: argininosuccinate synthase (EC 6.3.4.5). Genes: argG (FNB15_04690, A0A516GYP1)
  L-citrulline + L-aspartate + ATP = 2-(N(omega)-L-arginino)succinate + AMP + diphosphate + H(+) [RHEA:10932]
Step 3 of 3: argininosuccinate lyase (EC 4.3.2.1). Genes: argH (FNB15_03710, A0A516H782)
  2-(N(omega)-L-arginino)succinate = fumarate + L-arginine [RHEA:24020]
